A KEGG organism pathway
Organism: Desulfuromonas sp. DDH964 (Prokaryotes > Bacteria > Thermodesulfobacteriota > Desulfuromonas)
Derived from the reference map by orthology, which does not show that the pathway is active here.

Reaction sequence 1
(1) Sulfate <=> Adenylyl sulfate. ATP + Sulfate <=> Diphosphate + Adenylyl sulfate (R00529, EC 2.7.7.4). Catalysed by bifunctional enzyme CysN/CysC: DBW_3283; sulfate adenylyltransferase subunit 2: DBW_3282.
(2) Adenylyl sulfate => 3'-Phosphoadenylyl sulfate. ATP + Adenylyl sulfate <=> ADP + 3'-Phosphoadenylyl sulfate (R00509, EC 2.7.1.25). Catalysed by bifunctional enzyme CysN/CysC: DBW_3283.
(3) 3'-Phosphoadenylyl sulfate => Sulfite. Thioredoxin + 3'-Phosphoadenylyl sulfate <=> Thioredoxin disulfide + Sulfite + Adenosine 3',5'-bisphosphate (R02021, EC 1.8.4.8). Catalysed by phosphoadenosine phosphosulfate reductase: DBW_3281.
(4) Sulfite <=> Hydrogen sulfide. Hydrogen sulfide + 6 Oxidized ferredoxin + 3 H2O <=> Sulfite + 6 Reduced ferredoxin + 6 H+ (R00859, EC 1.8.7.1). Catalysed by sulfite reductase (ferredoxin): DBW_3284.

Reaction sequence 2
(1) L-Serine => O-Acetyl-L-serine. L-Serine + Acetyl-CoA <=> O-Acetyl-L-serine + CoA (R00586, EC 2.3.1.30). Catalysed by serine O-acetyltransferase: DBW_2121.
(2) O-Acetyl-L-serine + Hydrogen sulfide => L-Cysteine. O-Acetyl-L-serine + Hydrogen sulfide <=> L-Cysteine + Acetate (R00897, EC 2.5.1.47). Catalysed by cysteine synthase: DBW_0130, DBW_0252, DBW_3285.

Further reactions
- 3'-Phosphoadenylyl sulfate => Adenylyl sulfate. 3'-Phosphoadenylyl sulfate + H2O <=> Adenylyl sulfate + Orthophosphate (R00508, EC 3.1.3.7). Catalysed by bifunctional oligoribonuclease and PAP phosphatase NrnA: DBW_1725.
- O-Succinyl-L-homoserine + Hydrogen sulfide => Succinate + L-Homocysteine. O-Succinyl-L-homoserine + Hydrogen sulfide <=> L-Homocysteine + Succinate (R01288, EC 2.5.1.48). Catalysed by cystathionine gamma-synthase: DBW_3287.
- Methanethiol => Dimethyl sulfide. S-Adenosyl-L-methionine + Methanethiol <=> S-Adenosyl-L-homocysteine + Dimethyl sulfide (R11546, EC 2.1.1.334). Catalysed by methanethiol S-methyltransferase: DBW_0197, DBW_0279.
- Thiosulfate => Sulfite. Thiosulfate + Cyanide ion <=> Sulfite + Thiocyanate (R01931, EC 2.8.1.1). Catalysed by thiosulfate/3-mercaptopyruvate sulfurtransferase: DBW_0110, DBW_0165.
- Thiosulfate <=> Hydrogen sulfide + Sulfite. Thiosulfate + Menaquinol <=> Sulfite + Hydrogen sulfide + Menaquinone (R10149, EC 1.8.5.5). Catalysed by thiosulfate reductase / polysulfide reductase chain A: DBW_0837.
- L-Homoserine => O-Succinyl-L-homoserine. Succinyl-CoA + L-Homoserine <=> CoA + O-Succinyl-L-homoserine (R01777, EC 2.3.1.46). Catalysed by homoserine O-acetyltransferase/O-succinyltransferase: DBW_3290.

Other genes on the map
- DBW_0135: sulfate ABC transporter ATP-binding protein [K02045; EC 7.3.2.3]
- DBW_0179: sulfate ABC transporter ATP-binding protein [K02045; EC 7.3.2.3]
- DBW_0133: sulfate/thiosulfate transport system permease protein [K02046]
- DBW_0134: sulfate/thiosulfate transport system permease protein [K02047]
- DBW_0145: sulfonate transport system substrate-binding protein [K15553]
- ssuC_2 (DBW_0146): sulfonate transport system permease protein [K15554]
- DBW_0147: ABC transporter ATP-binding protein [K15555; EC 7.6.2.14]
- DBW_0132: sulfate/thiosulfate transport system substrate-binding protein [K23163]

The pathway described above: Sulfur metabolism - Desulfuromonas sp. DDH964
KEGG pathway deu00920
Class: Metabolism > Energy metabolism

Modules complete in this genome
- Cysteine biosynthesis, serine => cysteine (M00021)
- Assimilatory sulfate reduction, sulfate => H2S (M00176)
